Organism: Triticum turgidum
Source: MapMan bin assignment (PLAZA 5.0)

Genes assigned to this bin (6):
TRITD4Av1G036330, TRITD7Av1G146530, TRITD4Bv1G133940, TRITD7Bv1G106940, TRITD3Bv1G086210, TRITD3Av1G080890

MapMan bin: RNA biosynthesis > transcriptional regulation > transcriptional repression > transcriptional co-repressor (TPL/TPR)
Identifier: 15.5.51.1
Parent bin: RNA biosynthesis > transcriptional regulation > transcriptional repression
